One subsystem of 2489010.4 (emmamglass/ProbioticsAndWomensHealth), a genome-scale metabolic model of Klebsiella africana: 50 reactions and 61 genes.
The model file names no subsystems; reactions are grouped by the subsystem or pathway that their identifiers have in BiGG, VMH, KEGG or MetaCyc, so a group may be only a fragment of its pathway.
Identifiers like ful:C4N20_15045 are KEGG genes, often of other species, which seem to stand in for this genome's matching genes.

reaction | equation | compartment | EC | gene rule | PMID
S-Adenosyl-L-methionine:precorrin-3B C17-methyltransferase | Precorrin 3B + S-Adenosyl-L-methionine <=> Precorrin 4 + S-Adenosyl-homocysteine + 2 H+ | cytosol | 2.1.1.131 | ful:C4N20_15045 or kpn:KPN_03192 | -
precorrin-3B C17-methyltransferase | Cobalt-precorrin 3 + S-Adenosyl-L-methionine <=> Cobalt-precorrin 4 + S-Adenosyl-homocysteine + H+ | cytosol | 2.1.1.131 | ful:C4N20_15045 or kpn:KPN_03192 | -
Uroporphyrinogen Methyltransferase | UroporphyrinogenIII + 2 S-Adenosyl-L-methionine <=> 2 S-Adenosyl-homocysteine + H+ + Precorrin 2 | cytosol | 2.1.1.107 | kqu:AVR78_02615 or kpk:A593_05760 or kpu:KP1_0161 | -
S-Adenosyl-L-Methionine:1-Precorrin-6Y C5,15-Methyltransferase (C-12-Decarboxylating) | Precorrin 6B + 2 S-Adenosyl-L-methionine <=> Precorrin 8 + CO2 + 2 S-Adenosyl-homocysteine + 2 H+ | cytosol | 2.1.1.132 | pmad:BAY61_06095 | -
S-Adenosyl-L-Methionine:Cobalt-Precorrin-5B (C1)-Methyltransferase | Cobalt-precorrin 5B + S-Adenosyl-L-methionine <=> Cobalt-precorrin 6 + S-Adenosyl-homocysteine + H+ | cytosol | 2.1.1.195 | kpo:KPN2242_18935 or pth:PTH_0951 or fpa:FPR_29210 or fpra:CG447_11805 | -
S-adenosyl-L-methionine:precorrin-4 C11 methyltransferase | S-Adenosyl-L-methionine + Precorrin 4 <=> Precorrin 5 + S-Adenosyl-homocysteine + H+ | cytosol | 2.1.1.133 | kpu:KP1_4459 | -
Precorrin-4 C11-Methyltransferase | S-Adenosyl-L-methionine + Cobalt-precorrin 4 <=> Cobalt-precorrin 5 + S-Adenosyl-homocysteine | cytosol | 2.1.1.133 | kpu:KP1_4459 | -
Precorrin 5 <=> Precorrin 6X | H2O + S-Adenosyl-L-methionine + Precorrin 5 <=> S-Adenosyl-homocysteine + Acetate + 2 H+ + Precorrin 6A | cytosol | 2.1.1.152 | mbry:B1812_16085 | -
S-Adenosyl-L-methionine:precorrin-4 C20-methyltransferase | S-Adenosyl-L-methionine + Precorrin 2 <=> Precorrin 3A + S-Adenosyl-homocysteine + H+ | cytosol | 2.1.1.130 | kva:Kvar_0881 | -
S-adenosyl-L-methionine:cobalt-factor-II C20-methyltransferase | S-Adenosyl-L-methionine + Cobalt-precorrin 2 <=> Cobalt-factor III + S-Adenosyl-homocysteine + H+ | cytosol | 2.1.1.151 | kva:Kvar_0881 | -
precorrin-6Y:NADP+ oxidoreductase | NADP + Precorrin 6B <=> Precorrin 6A + NADPH + H+ | cytosol | 1.3.1.54 | kpm:KPHS_42550 | -
Cobalt-Precorrin5A Hydrolase | H2O + Cobalt-precorrin 5 <=> H+ + Acetaldehyde + Cobalt-precorrin 5B | cytosol | 3.7.1.12 | kpu:KP1_4458 | -
precorrin-6A reductase | NADPH + 2 H+ + Cobalt-precorrin 6 <=> Cobalt-precorrin 6B + NADP | cytosol | 1.3.1.54 | kpm:KPHS_42550 | -
Precorrin 8X 11,12-methylmutase | 3 H+ + Precorrin 8 <=> Hydrogenobyrinate | cytosol | 5.4.1.2, 5.4.99.61 | kqv:B8P98_05065 | -
rxn06887 | 2 H2O + 2 ATP + 2 L-Glutamine + Hydrogenobyrinate <=> 2 ADP + 2 Phosphate + 2 L-Glutamate + 2 H+ + Hydrogenobyrinate diamide | cytosol | 6.3.5.9 | kpo:KPN2242_18950 | -
adenosylcobyric acid synthase (glutamine-hydrolysing) | Adenosyl cobyrinate diamide + 4 H2O + 4 ATP + 4 L-Glutamine <=> Adenosylcobyric acid + 4 ADP + 4 Phosphate + 4 L-Glutamate + 4 H+ | cytosol | 6.3.5.10 | kpn:KPN_03184 | -
Cobyrinate:L-Glutamine Amido-Ligase (Adp-Forming) | 2 H2O + 2 ATP + 2 L-Glutamine + Cobyrinate <=> 2 ADP + 2 Phosphate + 2 L-Glutamate + 2 H+ + Cob(II)yrinate diamide | cytosol | 6.3.5.11 | kpo:KPN2242_18950 | -
Hydrogenobyrinic-Acid-A,C-Diamide:Cobalt Cobalt-Ligase (Adp-Forming) | Hydrogenobyrinate diamide + H2O + ATP + Co2+ <=> Cob(II)yrinate diamide + ADP + Phosphate + 5 H+ | cytosol | 6.6.1.2 | kpx:PMK1_ndm00195 or mict:FIU95_21380 | -
Adenosylcobinamide-Phosphate Synthase | (R)-1-Aminopropan-2-yl phosphate + Adenosylcobyric acid + ATP <=> Adenosyl cobinamide phosphate + ADP + Phosphate + H+ | cytosol | 6.3.1.10 | kpm:KPHS_42630 or thv:ADU37_CDS17790 or cari:FNU76_15385 | -
rxn04413 | GTP + Adenosyl cobinamide <=> GDP + H+ + Adenosyl cobinamide phosphate | cytosol | 2.7.1.156 | req:REQ_39280 or kpn:KPN_03183 or rer:RER_53580 | -
Adenosyl cobinamide phosphate guanyltransferase | GTP + Adenosyl cobinamide phosphate <=> Adenosylcobinamide-GDP + PPi | cytosol | 2.7.7.62 | req:REQ_39280 or kpn:KPN_03183 or rer:RER_53580 | -
Cobs | Adenosylcobinamide-GDP + alpha-Ribazole <=> Calomide + H+ + GMP | cytosol | 2.7.8.26 | kpe:KPK_1723 | -
Atp:Cob(I)Alamin Co-Beta-Adenosyltransferase | Cbl + ATP <=> Calomide + Triphosphate | cytosol | 2.5.1.17 | kpn:KPN_01266 or kqv:B8P98_03350 or kpi:D364_14230 or tto:Thethe_02117 | -
ATP:cobinamide Cobeta-adenosyltransferase | Cobinamide + ATP <=> Triphosphate + Adenosyl cobinamide | cytosol | 2.5.1.17 | kpn:KPN_01266 or kqv:B8P98_03350 or tto:Thethe_02117 | -
ATP:cob(I)yrinic acid-a,c-diamide Cobeta-adenosyltransferase | Cob(I)yrinate diamide + ATP <=> Adenosyl cobyrinate diamide + Triphosphate | cytosol | 2.5.1.17 | kpn:KPN_01266 or kqv:B8P98_03350 or tto:Thethe_02117 | -
adenosylcobyric acid:(R)-1-aminopropan-2-ol ligase (ADP-forming) | 1-Aminopropan-2-ol + ATP + Adenosylcobyric acid <=> Adenosyl cobinamide + ADP + Phosphate + H+ | cytosol | 6.3.1.10 | kpm:KPHS_42630 or thv:ADU37_CDS17790 or cari:FNU76_15385 | -
Adenosyl cobinamide kinase | Adenosyl cobinamide + ATP <=> Adenosyl cobinamide phosphate + ADP + H+ | cytosol | 2.7.1.156 | req:REQ_39280 or kpn:KPN_03183 or rer:RER_53580 | -
S-Adenosyl-L-methionine:uroporphyrin-III C-methyltransferase | Precorrin 2 + NAD <=> Sirohydrochlorin + NADH + 2 H+ | cytosol | 1.3.1.76 | kqu:AVR78_02615 or kpk:A593_05760 | -
Sirohydrochlorin Ferrochelatase | Fe2+ + Sirohydrochlorin <=> Siroheme + 2 H+ | cytosol | 4.99.1.4 | kqu:AVR78_02615 or kpk:A593_05760 | -
Anaerobic Cobalt Chelatase | Co2+ + Sirohydrochlorin <=> Cobalt-precorrin 2 + 2 H+ | cytosol | 4.99.1.3 | kva:Kvar_0880 or kal:KALB_1452 | -
RXN-10642 | UroporphyrinogenI + 4 H+ => CoproporphyrinogenI + 4 CO2 | cytosol | 4.1.1.37 | kva:Kvar_4863 | -
Bilirubin:oxygen oxidoreductase | 2 Bilirubin + O2 => 2 Biliverdin + 2 H2O | cytosol | 1.3.3.5 | pue:FV140_01735 | -
Ferroxidase, Iron Ii:Oxygen Oxidoreductase | O2 + 4 H+ + 4 Fe2+ <=> 4 fe3 + 2 H2O | cytosol | 1.16.3.1 | txi:TH3_14525 or aez:C3E78_12400 or kva:Kvar_0380 | -
precorrin-8X methylmutase | Cobalt-precorrin 8 <=> Cobyrinate + H+ | cytosol | 5.4.1.2, 5.4.99.60 | kqv:B8P98_05065 | -
CobT | Dimethylbenzimidazole + Nicotinate ribonucleotide <=> H+ + Niacin + alpha-Ribazole 5'-phosphate | cytosol | 2.4.2.21 | bpl:BURPS1106A_1037 or kpk:A593_02060 or bpsa:BBU_1201 or kpy:KPNIH31_20620 | -
alpha-ribazole 5-phosphate phosphatase | alpha-Ribazole 5'-phosphate + H2O => alpha-Ribazole + Phosphate | cytosol | 3.1.3.73 | kpz:KPNIH27_07010 or kre:GWK63_00375 | -
(S)-4-Amino-5-oxopentanoate 4,5-aminomutase | L-Glutamate1-semialdehyde <=> 5-Aminolevulinate | cytosol | 5.4.3.8 | nbr:O3I_016765 or kqv:B8P98_22765 | -
5-Aminolevulinate hydro-lyase(adding 5-aminolevulinate and | 2 5-Aminolevulinate => 2 H2O + H+ + Porphobilinogen | cytosol | 4.2.1.24 | kpn:KPN_00316 | -
(4-[2-carboxyethyl]-3-[carboxymethyl]pyrrol-2-yl)methyltransferase (hydrolysing) | 4 Porphobilinogen + H2O => 4 NH3 + Hydroxymethylbilane | cytosol | 2.5.1.61, 4.3.1.8 | kva:Kvar_4928 | -
Hydroxymethylbilane hydro-lyase(cyclizing) | Hydroxymethylbilane <=> H2O + UroporphyrinogenIII | cytosol | 4.2.1.75 | cai:Caci_6178 or kva:Kvar_4929 | -
Uroporphyrinogen Iii Decarboxylase | 4 H+ + UroporphyrinogenIII => CoproporphyrinogenIII + 4 CO2 | cytosol | 4.1.1.37 | kva:Kvar_4863 | -
Coproporphyrinogen-Iii:S-Adenosyl-L-Methionine Oxidoreductase(Decarboxylating) | 2 S-Adenosyl-L-methionine + CoproporphyrinogenIII <=> ProtoporphyrinogenIX + 2 5'-Deoxyadenosine + 2 CO2 + 2 L-Methionine | cytosol | 1.3.98.3, 1.3.99.22 | bhan:CGC63_04135 or leq:BCB68_02415 or kqv:B8P98_27500 | -
protoporphyrinogen IX:menaquinone oxidoreductase | ProtoporphyrinogenIX + 3 mql7 <=> Protoporphyrin + 3 Menaquinol | cytosol | 1.3.5.3 | kva:Kvar_4888 | -
FCLT | Protoporphyrin + Fe2+ <=> Heme + 2 H+ | cytosol | 4.99.1.1 | kqv:B8P98_21260 | -
Heme O Biosynthesis | H2O + Heme + Farnesyldiphosphate <=> hemeO + PPi + H+ | cytosol | 2.5.1.- | kpn:KPN_00390 | -
Magnesium-protoporphyrin IX chelatase | Mg + H2O + ATP + Protoporphyrin <=> Mg-protoporphyrin IX + ADP + Phosphate + 3 H+ | cytosol | 6.6.1.1 | mka:MK0192 | -
Coproporphyrinogen Iii Oxidase | O2 + 2 H+ + CoproporphyrinogenIII => 2 H2O + 2 CO2 + ProtoporphyrinogenIX | cytosol | 1.3.3.3 | kqu:AVR78_23485 | -
NADH:cob(III)alamine oxidoreductase | 2 Vitamin B12r + 2 H2O + NAD + H+ <=> 2 Aquacobalamin + NADH | cytosol | 1.16.1.3 | kpr:KPR_0287 | -
threonine-phosphate synthase | ATP + L-Threonine <=> ADP + H+ + L-Threonine phosphate | cytosol | 2.7.1.-, 2.7.1.177 | kpn:KPN_03223 | -
L-threonine-O-3-phosphate carboxy-lyase | L-Threonine phosphate + H+ => CO2 + (R)-1-Aminopropan-2-yl phosphate | cytosol | 4.1.1.81 | kpnk:BN49_0884 | -

Subsystem: Porphyrin and chlorophyll metabolism